One subsystem of AGORA2 Oxalobacter formigenes HOxBLS, a genome-scale metabolic model of Oxalobacter formigenes HOxBLS, version 2.01: 3 reactions and 2 genes.
Reactions are grouped by the subsystem they have in other AGORA2 strains.

- 6,7-dihydrobiopterin + H+ + NADH => NAD+ + 5,6,7,8-tetrahydrobiopterin in the cytoplasm. 6, 7-Dihydropteridine Reductase (EC 1.5.1.34), encoded by 556268.6.peg.2421. MetaNetX MNXR97436.
- GTP + H2O => 7,8-dihydroneopterin 3-triphosphate(4-) + Formate + H+ in the cytoplasm. GTP Cyclohydrolase I (EC 3.5.4.16), encoded by 556268.6.2222_2.peg. Rhea 17476; KEGG R00424; MetaNetX MNXR100453.
- 6,7-dihydrobiopterin + H+ + NADPH => NADP+ + 5,6,7,8-tetrahydrobiopterin in the cytoplasm. NADPH:6, 7-Dihydropteridine Oxidoreductase Ec:1.5.1.34, encoded by 556268.6.peg.2421. MetaNetX MNXR105334.

Subsystem: Tetrahydrobiopterin metabolism